A KEGG organism pathway
Organism: Secundilactobacillus malefermentans (Prokaryotes > Bacteria > Bacilli > Secundilactobacillus)
Projected from a reference pathway through KEGG orthologs, so not all of it need apply to this organism.
Only part of this genome's gene assignments is listed here.

Genes
dnaK (FGL90_08935): molecular chaperone DnaK [K04043]
groL (FGL90_07480): chaperonin GroEL [K04077; EC 5.6.1.7]

The pathway described above: Integrated stress response (ISR) signaling pathway - Secundilactobacillus malefermentans
KEGG pathway lmae04156
Class: Cellular Processes > Cell growth and death
